# Secondary metabolism > terpenoids > carotenoid biosynthesis > xanthophylls > neoxanthin biosynthesis cofactor (NXD1)

Organism: Coffea canephora
Source: MapMan bin assignment (PLAZA 5.0)

Genes assigned to this bin (1):
- Cc11_g15130

Identifier: 9.1.6.2.5
Parent bin: Secondary metabolism > terpenoids > carotenoid biosynthesis > xanthophylls
